N-acetylneuraminate metabolism in Streptomyces armeniacus

Class: Amino-sugar metabolism. Proteins placed by automatic annotation (unreviewed entries).

Member: N-acylneuraminate cytidylyltransferase (EC 2.7.7.43). Genes: DVA86_26910 (A0A345Y1B6)
  an N-acylneuraminate + CTP = a CMP-N-acyl-beta-neuraminate + diphosphate [RHEA:11344]
